EMBL GEMs Spiroplasma chrysopicola DF 1: Transport, Inner Membrane
Organism: Spiroplasma chrysopicola DF 1
47 reactions and 13 genes.
The model file names no subsystems; reactions are grouped by the subsystem or pathway that their identifiers have in BiGG, VMH, KEGG or MetaCyc, so a group may be only a fragment of its pathway.

- 1,2-Diacyl-sn-glycerol (dioctadec-11-enoyl, n-C18:1) [periplasm] -> 1,2-Diacyl-sn-glycerol (dioctadec-11-enoyl, n-C18:1) [cytosol]. 1,2 diacylglycerol transport via flipping (periplasm to cytoplasm, n-C18:1), no gene assigned.
- (R)-Propane-1,2-diol [periplasm] <-> (R)-Propane-1,2-diol [cytosol]. (R)-Propane-1,2-diol facilitated transport (periplasm), no gene assigned.
- 2-dodecanoyl-sn-glycerol 3-phosphate [periplasm] -> 2-dodecanoyl-sn-glycerol 3-phosphate [cytosol]. 2-Acyl-sn-glycero-3-phosphatidate (n-C12:0) transporter via facilitated diffusion (periplasm), no gene assigned.
- 2-tetradecanoyl-sn-glycerol 3-phosphate [periplasm] -> 2-tetradecanoyl-sn-glycerol 3-phosphate [cytosol]. 2-Acyl-sn-glycero-3-phosphatidate (n-C14:0) transporter via facilitated diffusion (periplasm), no gene assigned.
- 2-hexadec-9-enoyl-sn-glycerol 3-phosphate [periplasm] -> 2-hexadec-9-enoyl-sn-glycerol 3-phosphate [cytosol]. 2-Acyl-sn-glycero-3-phosphatidate (n-C16:1) transporter via facilitated diffusion (periplasm), no gene assigned.
- 2-octadec-11-enoyl-sn-glycerol 3-phosphate [periplasm] -> 2-octadec-11-enoyl-sn-glycerol 3-phosphate [cytosol]. 2-Acyl-sn-glycero-3-phosphatidate (n-C18:1) transporter via facilitated diffusion (periplasm), no gene assigned.
- 2-Acyl-sn-glycero-3-phosphoethanolamine (n-C12:0) [periplasm] -> 2-Acyl-sn-glycero-3-phosphoethanolamine (n-C12:0) [cytosol]. 2-Acyl-sn-glycero-3-phosphoethanolamine (n-C12:0) transporter via facilitated diffusion (periplasm), no gene assigned.
- 2-Acyl-sn-glycero-3-phosphoethanolamine (n-C14:0) [periplasm] -> 2-Acyl-sn-glycero-3-phosphoethanolamine (n-C14:0) [cytosol]. 2-Acyl-sn-glycero-3-phosphoethanolamine (n-C14:0) transporter via facilitated diffusion (periplasm), no gene assigned.
- 2-Acyl-sn-glycero-3-phosphoethanolamine (n-C16:0) [periplasm] -> 2-Acyl-sn-glycero-3-phosphoethanolamine (n-C16:0) [cytosol]. 2-Acyl-sn-glycero-3-phosphoethanolamine (n-C16:0) transporter via facilitated diffusion (periplasm), no gene assigned.
- 2-Acyl-sn-glycero-3-phosphoethanolamine (n-C16:1) [periplasm] -> 2-Acyl-sn-glycero-3-phosphoethanolamine (n-C16:1) [cytosol]. 2-Acyl-sn-glycero-3-phosphoethanolamine (n-C16:1) transporter via facilitated diffusion (periplasm), no gene assigned.
- 2-Acyl-sn-glycero-3-phosphoethanolamine (n-C18:0) [periplasm] -> 2-Acyl-sn-glycero-3-phosphoethanolamine (n-C18:0) [cytosol]. 2-Acyl-sn-glycero-3-phosphoethanolamine (n-C18:0) transporter via facilitated diffusion (periplasm), no gene assigned.
- 2-Acyl-sn-glycero-3-phosphoethanolamine (n-C18:1) [periplasm] -> 2-Acyl-sn-glycero-3-phosphoethanolamine (n-C18:1) [cytosol]. 2-Acyl-sn-glycero-3-phosphoethanolamine (n-C18:1) transporter via facilitated diffusion (periplasm), no gene assigned.
- 2-Acyl-sn-glycero-3-phosphoglycerol (n-C12:0) [periplasm] -> 2-Acyl-sn-glycero-3-phosphoglycerol (n-C12:0) [cytosol]. 2-Acyl-sn-glycero-3-phosphoglycerol (n-C12:0) transporter via facilitated diffusion (periplasm), no gene assigned.
- 2-Acyl-sn-glycero-3-phosphoglycerol (n-C14:1) [periplasm] -> 2-Acyl-sn-glycero-3-phosphoglycerol (n-C14:1) [cytosol]. 2-Acyl-sn-glycero-3-phosphoglycerol (n-C14:1) transporter via facilitated diffusion (periplasm), no gene assigned.
- 2-Acyl-sn-glycero-3-phosphoglycerol (n-C16:0) [periplasm] -> 2-Acyl-sn-glycero-3-phosphoglycerol (n-C16:0) [cytosol]. 2-Acyl-sn-glycero-3-phosphoglycerol (n-C16:0) transporter via facilitated diffusion (periplasm), no gene assigned.
- 2-Acyl-sn-glycero-3-phosphoglycerol (n-C18:0) [periplasm] -> 2-Acyl-sn-glycero-3-phosphoglycerol (n-C18:0) [cytosol]. 2-Acyl-sn-glycero-3-phosphoglycerol (n-C18:0) transporter via facilitated diffusion (periplasm), no gene assigned.
- Phosphoenolpyruvate [cytosol] + N-Acetylmuramate [periplasm] -> N-acetylmuramate 6-phosphate [cytosol] + Pyruvate [cytosol]. N-acetylmuramate transport via PEP:Pyr PTS (periplasm), no gene assigned.
- Aminoimidazole-riboside [periplasm] <-> Aminoimidazole-riboside [cytosol]. Aminoimidazole riboside facilitated transport periplasm, no gene assigned.
- ATP [cytosol] + H2O [cytosol] + Calcium [periplasm] -> ADP [cytosol] + Calcium [cytosol] + H+ [cytosol] + Phosphate [cytosol]. Calcium transport via ABC system (periplasm) (EC 3.6.3.8), encoded by WP_016339391.1.
- Phosphoenolpyruvate [cytosol] + Cellobiose [extracellular space] -> Pyruvate [cytosol] + 6pgg c [cytosol]. Cellobiose transport via PEPPyr PTS, encoded by (WP_016338490.1 and WP_016338638.1 and WP_016339286.1) or (WP_016338490.1 and WP_016338495.1 and WP_016338638.1 and WP_016339256.1 and WP_016339286.1).
- GTP [cytosol] + H2O [cytosol] + Fe2+ [periplasm] -> Fe2+ [cytosol] + GDP [cytosol] + H+ [cytosol] + Phosphate [cytosol]. Iron (II) transport via ABC system (GTP) (periplasm), encoded by WP_016338570.1.
- GTP [cytosol] + H2O [cytosol] + Fe3+ [periplasm] -> Fe3+ [cytosol] + GDP [cytosol] + H+ [cytosol] + Phosphate [cytosol]. Iron (III) transport via ABC system (GTP) (periplasm), encoded by WP_016338570.1.
- Glycerol [cytosol] <-> Glycerol [periplasm]. Glycerol transport via channel (periplasm), spontaneous (no gene).
- H2O [periplasm] <-> H2O [cytosol]. H2O transport via diffusion (periplasm), spontaneous (no gene).
- ATP [cytosol] + H2O [cytosol] + L-Histidine [periplasm] -> ADP [cytosol] + H+ [cytosol] + L-Histidine [cytosol] + Phosphate [cytosol]. L-histidine transport via ABC system (periplasm) (EC 3.6.3.21), no gene assigned.
- ATP [cytosol] + H2O [cytosol] + 1,2-ditetradecanoyl-sn-glycerol 3-phosphate [cytosol] -> ADP [cytosol] + H+ [cytosol] + Phosphate [cytosol] + 1,2-ditetradecanoyl-sn-glycerol 3-phosphate [periplasm]. Phosphatidate transport via ABC system (n-C14:0, periplasm), encoded by WP_016339027.1 or WP_016339196.1.
- ATP [cytosol] + H2O [cytosol] + Phosphatidylethanolamine (didodecanoyl, n-C12:0) [cytosol] -> ADP [cytosol] + H+ [cytosol] + Phosphate [cytosol] + Phosphatidylethanolamine (didodecanoyl, n-C12:0) [periplasm]. Phosphatidylethanolamine transport via ABC system (n-C12:0, periplasm), encoded by WP_016339009.1 or WP_016339027.1 or WP_016339196.1.
- ATP [cytosol] + H2O [cytosol] + Phosphatidylethanolamine (ditetradecanoyl, n-C14:0) [cytosol] -> ADP [cytosol] + H+ [cytosol] + Phosphate [cytosol] + Phosphatidylethanolamine (ditetradecanoyl, n-C14:0) [periplasm]. Phosphatidylethanolamine transport via ABC system (n-C14:0, periplasm), encoded by WP_016339027.1 or WP_016339196.1.
- ATP [cytosol] + H2O [cytosol] + Phosphatidylethanolamine (dihexadecanoyl, n-C16:0) [cytosol] -> ADP [cytosol] + H+ [cytosol] + Phosphate [cytosol] + Phosphatidylethanolamine (dihexadecanoyl, n-C16:0) [periplasm]. Phosphatidylethanolamine transport via ABC system (n-C16:0, periplasm), encoded by WP_016339009.1 or WP_016339027.1 or WP_016339196.1.
- ATP [cytosol] + H2O [cytosol] + Phosphatidylethanolamine (dihexadec-9enoyl, n-C16:1) [cytosol] -> ADP [cytosol] + H+ [cytosol] + Phosphate [cytosol] + Phosphatidylethanolamine (dihexadec-9enoyl, n-C16:1) [periplasm]. Phosphatidylethanolamine transport via ABC system (n-C16:1, periplasm), encoded by WP_016339009.1 or WP_016339027.1 or WP_016339196.1.
- ATP [cytosol] + H2O [cytosol] + Phosphatidylethanolamine (dioctadecanoyl, n-C18:0) [cytosol] -> ADP [cytosol] + H+ [cytosol] + Phosphate [cytosol] + Phosphatidylethanolamine (dioctadecanoyl, n-C18:0) [periplasm]. Phosphatidylethanolamine transport via ABC system (n-C18:0, periplasm), encoded by WP_016339009.1 or WP_016339027.1 or WP_016339196.1.
- ATP [cytosol] + H2O [cytosol] + Phosphatidylethanolamine (dioctadec-11-enoyl, n-C18:1) [cytosol] -> ADP [cytosol] + H+ [cytosol] + Phosphate [cytosol] + Phosphatidylethanolamine (dioctadec-11-enoyl, n-C18:1) [periplasm]. Phosphatidylethanolamine transport via ABC system (n-C18:1, periplasm), encoded by WP_016339009.1 or WP_016339027.1 or WP_016339196.1.
- ATP [cytosol] + H2O [cytosol] + Phosphatidylglycerol (didodecanoyl, n-C12:0) [cytosol] -> ADP [cytosol] + H+ [cytosol] + Phosphate [cytosol] + Phosphatidylglycerol (didodecanoyl, n-C12:0) [periplasm]. Phosphatidylglycerol transport via ABC system (n-C12:0, periplasm), encoded by WP_016339027.1 or WP_016339196.1.
- ATP [cytosol] + H2O [cytosol] + Phosphatidylglycerol (ditetradec-7-enoyl, n-C14:1) [cytosol] -> ADP [cytosol] + H+ [cytosol] + Phosphate [cytosol] + Phosphatidylglycerol (ditetradec-7-enoyl, n-C14:1) [periplasm]. Phosphatidylglycerol transport via ABC system (n-C14:1, periplasm), encoded by WP_016339027.1 or WP_016339196.1.
- ATP [cytosol] + H2O [cytosol] + Phosphatidylglycerol (dihexadecanoyl, n-C16:0) [cytosol] -> ADP [cytosol] + H+ [cytosol] + Phosphate [cytosol] + Phosphatidylglycerol (dihexadecanoyl, n-C16:0) [periplasm]. Phosphatidylglycerol transport via ABC system (n-C16:0, periplasm), encoded by WP_016339027.1 or WP_016339196.1.
- ATP [cytosol] + H2O [cytosol] + Phosphatidylglycerol (dihexadec-9-enoyl, n-C16:1) [cytosol] -> ADP [cytosol] + H+ [cytosol] + Phosphate [cytosol] + Phosphatidylglycerol (dihexadec-9-enoyl, n-C16:1) [periplasm]. Phosphatidylglycerol transport via ABC system (n-C16:1, periplasm), encoded by WP_016339027.1 or WP_016339196.1.
- ATP [cytosol] + H2O [cytosol] + Phosphatidylglycerol (dioctadecanoyl, n-C18:0) [cytosol] -> ADP [cytosol] + H+ [cytosol] + Phosphate [cytosol] + Phosphatidylglycerol (dioctadecanoyl, n-C18:0) [periplasm]. Phosphatidylglycerol transport via ABC system (n-C18:0, periplasm), encoded by WP_016339027.1 or WP_016339196.1.
- ATP [cytosol] + H2O [cytosol] + Phosphatidylglycerol (dioctadec-11-enoyl, n-C18:1) [cytosol] -> ADP [cytosol] + H+ [cytosol] + Phosphate [cytosol] + Phosphatidylglycerol (dioctadec-11-enoyl, n-C18:1) [periplasm]. Phosphatidylglycerol transport via ABC system (n-C18:1, periplasm), encoded by WP_016339027.1 or WP_016339196.1.
- ATP [cytosol] + H2O [cytosol] + Phosphatidylglycerophosphate (didodecanoyl, n-C12:0) [cytosol] -> ADP [cytosol] + H+ [cytosol] + Phosphate [cytosol] + Phosphatidylglycerophosphate (didodecanoyl, n-C12:0) [periplasm]. Phosphatidylglycerophosphate transport via ABC system (n-C12:0, periplasm), encoded by WP_016339009.1 or WP_016339027.1 or WP_016339196.1.
- ATP [cytosol] + H2O [cytosol] + Phosphatidylglycerophosphate (dihexadecanoyl, n-C16:0) [cytosol] -> ADP [cytosol] + H+ [cytosol] + Phosphate [cytosol] + Phosphatidylglycerophosphate (dihexadecanoyl, n-C16:0) [periplasm]. Phosphatidylglycerophosphate transport via ABC system (n-C16:0, periplasm), encoded by WP_016339009.1 or WP_016339027.1 or WP_016339196.1.
- ATP [cytosol] + H2O [cytosol] + Phosphatidylglycerophosphate (dioctadecanoyl, n-C18:0) [cytosol] -> ADP [cytosol] + H+ [cytosol] + Phosphate [cytosol] + Phosphatidylglycerophosphate (dioctadecanoyl, n-C18:0) [periplasm]. Phosphatidylglycerophosphate transport via ABC system (n-C18:0, periplasm), encoded by WP_016339009.1 or WP_016339027.1 or WP_016339196.1.
- ATP [cytosol] + H2O [cytosol] + Phosphatidylglycerophosphate (dioctadec-11-enoyl, n-C18:1) [cytosol] -> ADP [cytosol] + H+ [cytosol] + Phosphate [cytosol] + Phosphatidylglycerophosphate (dioctadec-11-enoyl, n-C18:1) [periplasm]. Phosphatidylglycerophosphate transport via ABC system (n-C18:1, periplasm), encoded by WP_016339009.1 or WP_016339027.1 or WP_016339196.1.
- ATP [cytosol] + H2O [cytosol] + L-Prolinylglycine [periplasm] -> ADP [cytosol] + H+ [cytosol] + Phosphate [cytosol] + L-Prolinylglycine [cytosol]. L-Prolinylglycine (Pro-Gly) transport via ABC system (periplasm), no gene assigned.
- ATP [cytosol] + H2O [cytosol] + Putrescine [periplasm] -> ADP [cytosol] + H+ [cytosol] + Phosphate [cytosol] + Putrescine [cytosol]. Putrescine transport via ABC system (periplasm) (EC 3.6.3.31), encoded by WP_016338796.1.
- ATP [cytosol] + H2O [cytosol] + D-Ribose [periplasm] -> ADP [cytosol] + H+ [cytosol] + Phosphate [cytosol] + D-Ribose [cytosol]. D-ribose transport via ABC system (periplasm) (EC 3.6.3.17), encoded by WP_016338457.1.
- Formate [periplasm] + H+ [periplasm] -> Formate [cytosol] + H+ [cytosol]. Formate transport via proton symport (uptake only, periplasm), encoded by WP_016338904.1.
- Formate [cytosol] -> Formate [periplasm]. Formate transport via diffusion (cytoplasm to periplasm), encoded by WP_016338904.1.

Genes: WP_016339391.1, WP_016338490.1, WP_016338638.1, WP_016339286.1, WP_016338495.1, WP_016339256.1, WP_016338570.1, WP_016338904.1, WP_016339027.1, WP_016339196.1, WP_016339009.1, WP_016338796.1, WP_016338457.1